Spermidine biosynthesis in Streptococcus pneumoniae D39

Class: Amine and polyamine biosynthesis. Proteins placed by automatic annotation (unreviewed entries).

Sub-pathway: spermidine from putrescine
Step 1 of 1: spermidine synthase (EC 2.5.1.16). Genes: speE (SPD_0811, A0A0H2ZMJ1)
  S-adenosyl 3-(methylsulfanyl)propylamine + putrescine = S-methyl-5'-thioadenosine + spermidine + H(+) [RHEA:12721]
